L-histidine biosynthesis in Solidesulfovibrio fructosivorans JJ]

Class: Amino-acid biosynthesis. Proteins placed by automatic annotation (unreviewed entries).

Sub-pathway: L-histidine from 5-phospho-alpha-D-ribose 1-diphosphate
Step 1 of 9: ATP phosphoribosyltransferase (EC 2.4.2.17). Genes: hisG (DesfrDRAFT_1490, E1JV41)
  1-(5-phospho-beta-D-ribosyl)-ATP + diphosphate = 5-phospho-alpha-D-ribose 1-diphosphate + ATP [RHEA:18473]
Step 3 of 9: phosphoribosyl-AMP cyclohydrolase (EC 3.5.4.19); phosphoribosyl-ATP diphosphatase (EC 3.6.1.31). Genes: hisI (DesfrDRAFT_1491, E1JV42)
  1-(5-phospho-beta-D-ribosyl)-5'-AMP + H2O = 1-(5-phospho-beta-D-ribosyl)-5-[(5-phospho-beta-D-ribosylamino)methylideneamino]imidazole-4-carboxamide [RHEA:20049]
  1-(5-phospho-beta-D-ribosyl)-ATP + H2O = 1-(5-phospho-beta-D-ribosyl)-5'-AMP + diphosphate + H(+) [RHEA:22828]
Step 4 of 9: 1-(5-phosphoribosyl)-5-[(5-phosphoribosylamino)methylideneamino]imidazole-4-carboxamide isomerase (EC 5.3.1.16). Genes: hisA (DesfrDRAFT_2016, E1JWL7)
  1-(5-phospho-beta-D-ribosyl)-5-[(5-phospho-beta-D-ribosylamino)methylideneamino]imidazole-4-carboxamide = 5-[(5-phospho-1-deoxy-D-ribulos-1-ylimino)methylamino]-1-(5-phospho-beta-D-ribosyl)imidazole-4-carboxamide [RHEA:15469]
Step 5 of 9: imidazole glycerol-phosphate synthase (EC 4.3.2.10). Genes: hisF (DesfrDRAFT_1427, E1JUX8), DesfrDRAFT_2403 (E1JXQ4), DesfrDRAFT_2414 (E1JXR5)
  5-[(5-phospho-1-deoxy-D-ribulos-1-ylimino)methylamino]-1-(5-phospho-beta-D-ribosyl)imidazole-4-carboxamide + L-glutamine = D-erythro-1-(imidazol-4-yl)glycerol 3-phosphate + 5-amino-1-(5-phospho-beta-D-ribosyl)imidazole-4-carboxamide + L-glutamate + H(+) [RHEA:24793]
Step 5 of 9: imidazole glycerol-phosphate synthase (EC 4.3.2.10); glutaminase (EC 3.5.1.2). Genes: hisH (DesfrDRAFT_1428, E1JUX9), hisH (DesfrDRAFT_2404, E1JXQ5), hisH (DesfrDRAFT_2415, E1JXR6)
  5-[(5-phospho-1-deoxy-D-ribulos-1-ylimino)methylamino]-1-(5-phospho-beta-D-ribosyl)imidazole-4-carboxamide + L-glutamine = D-erythro-1-(imidazol-4-yl)glycerol 3-phosphate + 5-amino-1-(5-phospho-beta-D-ribosyl)imidazole-4-carboxamide + L-glutamate + H(+) [RHEA:24793]
  L-glutamine + H2O = L-glutamate + NH4(+) [RHEA:15889]
Step 6 of 9: imidazoleglycerol-phosphate dehydratase (EC 4.2.1.19). Genes: hisB (DesfrDRAFT_2018, E1JWL9)
  D-erythro-1-(imidazol-4-yl)glycerol 3-phosphate = 3-(imidazol-4-yl)-2-oxopropyl phosphate + H2O [RHEA:11040]
Step 7 of 9: histidinol-phosphate transaminase (EC 2.6.1.9). Genes: hisC (DesfrDRAFT_1042, E1JTU3), hisC (DesfrDRAFT_1707, E1JVQ8)
  L-histidinol phosphate + 2-oxoglutarate = 3-(imidazol-4-yl)-2-oxopropyl phosphate + L-glutamate [RHEA:23744]
Step 9 of 9: histidinol dehydrogenase (EC 1.1.1.23). Genes: hisD (DesfrDRAFT_0204, E1JRF5)
  L-histidinol + 2 NAD(+) + H2O = L-histidine + 2 NADH + 3 H(+) [RHEA:20641]
